Pathway: ATP-dependent chromatin remodeling - Struthio camelus australis (South African ostrich)
KEGG pathway scam03082
Organism: Struthio camelus australis (South African ostrich) (Eukaryotes > Animals > Birds > Palaeognathae)
Genes are placed on KEGG's reference pathway by orthology. The organism may not use every step.
Class: Genetic Information Processing > Chromosome

## Genes
* SMARCA5 (104153381): SWI/SNF-related matrix-associated actin-dependent regulator of chromatin subfamily A member 5 [K11654; EC 5.6.2.-]
* BAZ1A (104140913): LOW QUALITY PROTEIN: bromodomain adjacent to zinc finger domain protein 1A [K11655]
* BAZ1B (104147491): tyrosine-protein kinase BAZ1B [K11658]
* BAZ2A (104147451): bromodomain adjacent to zinc finger domain protein 2A [K15224]
* BAZ2B (104138762): bromodomain adjacent to zinc finger domain protein 2B isoform X1 [K26167]
* CHRAC1 (104149911): chromatin accessibility complex protein 1 [K11656]
* POLE3 (104139816): DNA polymerase epsilon subunit 3 [K02326; EC 2.7.7.7]
* RSF1 (104152776): remodeling and spacing factor 1 isoform X1 [K11657]
* SMARCA1 (104150950): probable global transcription activator SNF2L1 [K11727; EC 5.6.2.-]
* BPTF (104146764): nucleosome-remodeling factor subunit BPTF isoform X1 [K11728]
* RBBP4 (104148060): histone-binding protein RBBP4 [K10752]
* RBBP7 (104140450): histone-binding protein RBBP7 [K11659]
* CECR2 (104147380): cat eye syndrome critical region protein 2 [K25830]
* CHD4 (104150705): chromodomain-helicase-DNA-binding protein 4 isoform X1 [K11643; EC 5.6.2.-]
* HDAC1 (104148049): histone deacetylase 1 [K06067; EC 3.5.1.98]
* HDAC2 (104148496): histone deacetylase 2 [K06067; EC 3.5.1.98]
* MBD2 (104138482): methyl-CpG-binding domain protein 2 isoform X1 [K11590]
* MBD3 (104144194): methyl-CpG-binding domain protein 3 isoform X1 [K11591]
* MTA3 (104140265): metastasis-associated protein MTA3 isoform X1 [K11660]
* MTA1 (104142752): metastasis-associated protein MTA1 [K11660]
* GATAD2A (104152313): transcriptional repressor p66-alpha isoform X1 [K23194]
* GATAD2B (104141351): transcriptional repressor p66-beta isoform X1 [K23194]
* PHF6 (104150572): PHD finger protein 6 isoform X1 [K23310]
* CDK2AP1 (104138811): cyclin-dependent kinase 2-associated protein 1 [K26454]
* 104149846: LOW QUALITY PROTEIN: probable global transcription activator SNF2L2 [K11647; EC 5.6.2.-]
* 104140723: probable global transcription activator SNF2L2 [K11647; EC 5.6.2.-]
* SMARCA4 (104138061): LOW QUALITY PROTEIN: transcription activator BRG1 [K11647; EC 5.6.2.-]
* SMARCB1 (104152161): SWI/SNF-related matrix-associated actin-dependent regulator of chromatin subfamily B member 1 [K11648]
* SMARCC1 (104150104): SWI/SNF complex subunit SMARCC1 [K11649]
* SMARCD3 (104141270): SWI/SNF-related matrix-associated actin-dependent regulator of chromatin subfamily D member 3 isoform X1 [K11650]
* SMARCD1 (104144032): SWI/SNF-related matrix-associated actin-dependent regulator of chromatin subfamily D member 1 [K11650]
* SMARCD2 (104144762): SWI/SNF-related matrix-associated actin-dependent regulator of chromatin subfamily D member 2 [K11650]
* SMARCE1 (104152439): LOW QUALITY PROTEIN: SWI/SNF-related matrix-associated actin-dependent regulator of chromatin subfamily E member 1 [K11651]
* ACTB (104153917): actin, cytoplasmic 1 [K05692]
* 104149161: actin, cytoplasmic type 5 [K05692]
* 104143236: actin, cytoplasmic 2-like [K05692]
* ACTL6A (104149959): actin-like protein 6A isoform X1 [K11340]
* BCL7B (104147494): B-cell CLL/lymphoma 7 protein family member B [K25605]
* BCL7A (104138790): B-cell CLL/lymphoma 7 protein family member A isoform X1 [K25605]
* SS18L1 (104141387): calcium-responsive transactivator isoform X1 [K15623]
* SS18 (104139072): protein SSXT isoform X1 [K15623]
* ARID1A (104148986): AT-rich interactive domain-containing protein 1A isoform X1 [K11653]
* ARID1B (104152032): AT-rich interactive domain-containing protein 1B isoform X1 [K11653]
* DPF3 (104141210): zinc finger protein DPF3 [K22198]
* DPF2 (104142122): zinc finger protein ubi-d4 [K13196]
* ARID2 (104153346): AT-rich interactive domain-containing protein 2 [K11765]
* PBRM1 (104147027): protein polybromo-1 isoform X1 [K11757]
* BRD7 (104146411): bromodomain-containing protein 7 [K11723]
* PHF10 (104147520): PHD finger protein 10 isoform X1 [K22197]
* BRD9 (104145172): LOW QUALITY PROTEIN: bromodomain-containing protein 9 [K22184]
* GLTSCR1 (104143961): glioma tumor suppressor candidate region gene 1 protein [K25612]
* GLTSCR1L (104140271): GLTSCR1-like protein isoform X1 [K25613]
* INO80 (104150388): DNA helicase INO80 [K11665; EC 5.6.2.-]
* INO80C (104139208): INO80 complex subunit C [K11667]
* INO80D (104143998): INO80 complex subunit D [K11668]
* NFRKB (104147658): nuclear factor related to kappa-B-binding protein isoform X1 [K11671]
* MCRS1 (104148571): microspherule protein 1 [K11674]
* UCHL5 (104140837): ubiquitin carboxyl-terminal hydrolase isozyme L5 [K05610; EC 3.4.19.12]
* RUVBL1 (104140535): ruvB-like 1 [K04499; EC 5.6.2.4]
* ACTR5 (104141716): actin-related protein 5 isoform X1 [K11672]
* ACTR8 (104152763): actin-related protein 8 [K11673]
* DMAP1 (104147969): DNA methyltransferase 1-associated protein 1 [K11324]
* YEATS4 (104142067): YEATS domain-containing protein 4 [K11341]
* VPS72 (104139568): vacuolar protein sorting-associated protein 72 homolog [K11664]
* 104145397: histone H2A-beta, sperm-like [K11251]
* 104145803: histone H2A type 2-C [K11251]
* 104145810: histone H2A-IV-like [K11251]
* 104145815: histone H2A.J [K11251]
* 104145844: histone H2A type 2-C-like [K11251]
* 104148911: histone H2A.V [K11251]
* 104153494: histone H2A.Z [K11251]
* 104153738: histone H2A type 2-C-like [K11251]
* 104148447: core histone macro-H2A.1 isoform X1 [K11251]
* 104138647: histone H2A-beta, sperm-like [K11251]
* 104138717: histone H2A-beta, sperm-like [K11251]
* 104144583: core histone macro-H2A.2 [K11251]
* ACTR6 (104145855): actin-related protein 6 [K11662]
* EP400 (104138843): E1A-binding protein p400 [K11320; EC 5.6.2.-]
* TRRAP (104153957): LOW QUALITY PROTEIN: transformation/transcription domain-associated protein [K08874]
* MORF4L1 (104151487): mortality factor 4-like protein 1 [K11339]
* MRGBP (104141450): MRG/MORF4L-binding protein [K11343]
* BRD8 (104138969): bromodomain-containing protein 8 isoform X1 [K11321]
* 104138968: bromodomain-containing protein 8-like [K11321]
* ING3 (104152128): inhibitor of growth protein 3 isoform X1 [K11319]
* EPC1 (104147183): enhancer of polycomb homolog 1 isoform X1 [K11322]
* EPC2 (104138731): enhancer of polycomb homolog 2 [K11322]
* MEAF6 (104149436): chromatin modification-related protein MEAF6 [K11344]
